1776387.3 (emmamglass/ProbioticsAndWomensHealth): Methane metabolism
Organism: Peptoniphilus raoultii
7 reactions and 7 genes.
The model file names no subsystems; reactions are grouped by the subsystem or pathway that their identifiers have in BiGG, VMH, KEGG or MetaCyc, so a group may be only a fragment of its pathway.
Gene identifiers with a prefix, such as fma:FMG_0855, appear to be sequence matches in KEGG and can belong to other species.

- H4MPT + L-Serine ⇌ 5,10-Methylenetetrahydromethanopterin + H2O + Glycine in the cytosol. 5,10-methylenetetrahydromethanopterin:glycine hydroxymethyltransferase (EC 2.1.2.-, 2.1.2.1), encoded by fma:FMG_0855.
- 7,8-didemethyl-8-hydroxy-5-deazariboflavin + lactyl-(2)-diphospho-(5')-guanosine → 10-[(2S,3S,4R)-5-{[(1S)-1-carboxylatoethyl phosphonato]oxy}-2,3,4-trihydroxypentyl]-8-hydroxy- 2,4-dioxo-2H,3H,4H,10H-pyrimido[4,5-b]quinolin-3-ide + H+ + GMP in the cytosol. (2S)-Lactyl-2-Diphospho-5'-Guanosine:7,8-Didemethyl-8-Hydroxy-5-Deazariboflavin Lactylphosphotransferase (EC 2.7.8.28), encoded by gah:GAH_01892.
- Glyceraldehyde3-phosphate + Glycerone-phosphate ⇌ D-fructose-1,6-bisphosphate in the cytosol. Fructose-Bisphosphate Aldolase, Putative (EC 4.1.2.13), encoded by phar:NCTC13077_01373.
- D-fructose-1,6-bisphosphate + H2O ⇌ D-fructose-6-phosphate + Phosphate in the cytosol. Fructose-1,6-Bisphosphatase, Putative / D-Fructose-1,6-Bisphosphate 1-Phosphohydrolase, Putative / Fbpase, Putative (EC 3.1.3.11), encoded by phar:NCTC13077_00831.
- ATP + D-fructose-6-phosphate ⇌ ADP + H+ + D-fructose-1,6-bisphosphate in the cytosol. Phosphofructokinase (EC 2.7.1.11), encoded by phar:NCTC13077_01210.
- NADP + Formate → NADPH + CO2 in the cytosol. Formate dehydrogenase (NADP+) (EC 1.17.1.10, 1.2.1.43), encoded by psel:GM415_12865.
- Coenzyme F420 + ATP + L-Glutamate → 5-O-({[(2S)-1-{[(1S)-1-carboxylato-4-{[(1S)-1-carboxylato-4-{[(1S)-1,3-dicarboxylatopropyl]amino}-4-oxobutyl]amino}-4-oxobutyl]amino}-1-oxopropan-2-yl]oxy}phosphinato)-1-deoxy-1-(8-hydroxy-2,4-dioxo-2H-pyrimido[4,5-b]quinolin-3-id-10(4H)-yl)-D-ribitol + ADP + Phosphate + H+ in the cytosol. L-glutamate:coenzyme gamma-F420-2 (ADP-forming) (EC 6.3.2.32), encoded by fpl:Ferp_2172.